(R)-pantothenate biosynthesis in Pandoraea oxalativorans

Class: Cofactor biosynthesis. Proteins placed by automatic annotation (unreviewed entries).

Sub-pathway: (R)-pantoate from 3-methyl-2-oxobutanoate
Step 1 of 2: 3-methyl-2-oxobutanoate hydroxymethyltransferase (EC 2.1.2.11). Genes: panB (MB84_24395, A0A0E3YFH9)
  (6R)-5,10-methylene-5,6,7,8-tetrahydrofolate + 3-methyl-2-oxobutanoate + H2O = 2-dehydropantoate + (6S)-5,6,7,8-tetrahydrofolate [RHEA:11824]
Step 2 of 2: 2-dehydropantoate 2-reductase (EC 1.1.1.169). Genes: MB84_03020 (A0A0E3U5J6), MB84_12150 (A0A0E3YBF0)
  (R)-pantoate + NADP(+) = 2-dehydropantoate + NADPH + H(+) [RHEA:16233]

Sub-pathway: beta-alanine from L-aspartate
Step 1 of 1: aspartate 1-decarboxylase (EC 4.1.1.11). Genes: panD (MB84_10955, A0A0E3YHD5)
  L-aspartate + H(+) = beta-alanine + CO2 [RHEA:19497]

Sub-pathway: (R)-pantothenate from (R)-pantoate and beta-alanine
Step 1 of 1: pantoate--beta-alanine ligase (AMP-forming) (EC 6.3.2.1). Genes: panC (MB84_10960, A0A0E3YCJ9)
  (R)-pantoate + beta-alanine + ATP = (R)-pantothenate + AMP + diphosphate + H(+) [RHEA:10912]
